Isoleucine, leucine, valine biosynthesis in Deferribacter desulfuricans SSM1

Genome GCF_000010985.1 (Deferribacterota); 10 of 11 orthologous groups present.

- IlvA, Threonine deaminase (COG1171; EC 4.3.1.19): DEFDS_RS11040 (WP_013008873.1, 399 aa)
- IlvB, Acetolactate synthase large subunit (COG0028; EC 2.2.1.6): DEFDS_RS08375 (WP_013008369.1, 563 aa)
- IlvH, Acetolactate synthase small subunit (COG0440; EC 2.2.1.6): DEFDS_RS08370 (WP_231841014.1, 171 aa)
- IlvC, Ketol-acid reductoisomerase (COG0059; EC 1.1.1.86): DEFDS_RS08365 (WP_013008367.1, 338 aa)
- IlvD, Dihydroxyacid dehydratase (COG0129; EC 4.2.1.9): DEFDS_RS08380 (WP_013008370.1, 552 aa)
- LeuA, Isopropylmalate synthase (COG0119; EC 2.3.3.13): DEFDS_RS05925 (WP_013007895.1, 525 aa), DEFDS_RS08350 (WP_013008364.1, 516 aa)
- LeuC, 3-isopropylmalate dehydratase large subunit (COG0065; EC 4.2.1.33): DEFDS_RS01220 (WP_013006997.1, 463 aa)
- LeuD, 3-isopropylmalate dehydratase small subunit (COG0066; EC 4.2.1.33): DEFDS_RS01215 (WP_013006996.1, 200 aa)
- IlvE, Branched-chain amino acid aminotransferase (COG0115; EC 2.6.1.42): DEFDS_RS09935 (WP_013008664.1, 306 aa)
- AspB, Alanine aminotransferase (COG0436; EC 2.6.1.2): DEFDS_RS01730 (WP_013007092.1, 434 aa), DEFDS_RS03095 (WP_013007349.1, 434 aa), DEFDS_RS10060 (WP_013008689.1, 409 aa), DEFDS_RS10915 (WP_013008849.1, 370 aa)
Not found in this genome: TyrB (COG1448)
